One subsystem of 1891097.9 (emmamglass/ProbioticsAndWomensHealth), a genome-scale metabolic model of Macrococcoides goetzii: 4 reactions and 4 genes.
The model file names no subsystems; reactions are grouped by the subsystem or pathway that their identifiers have in BiGG, VMH, KEGG or MetaCyc, so a group may be only a fragment of its pathway.
Identifiers like myr:MYRA21_2438 are KEGG genes, often of other species, which seem to stand in for this genome's matching genes.

- Trinitrotoluene + 2 NADPH + 2 H+ ⇌ 4-Hydroxylamino-2,6-dinitrotoluene + H2O + 2 NADP in the cytosol. rxn07804 (EC 1.-.-.-), encoded by myr:MYRA21_2438 or dfe:Dfer_2693 or adp:NCTC12871_01555.
- 2 NADH + 2 H+ + Trinitrotoluene ⇌ H2O + 2 NAD + 4-Hydroxylamino-2,6-dinitrotoluene in the cytosol. rxn07807 (EC 1.-.-.-), encoded by myr:MYRA21_2438 or dfe:Dfer_2693 or adp:NCTC12871_01555.
- 2 NADH + 2 H+ + Trinitrotoluene ⇌ 2-Hydroxylamino-4,6-dinitrotoluene + H2O + 2 NAD in the cytosol. rxn07832 (EC 1.-.-.-), encoded by myr:MYRA21_2438 or dfe:Dfer_2693 or adp:NCTC12871_01555.
- 2,4-Diamino-6-nitrotoluene + Acetyl-CoA → 4-Acetamido-2-amino-6-nitrotoluene + CoA in the cytosol. acetyl-CoA:2,4-diamino-6-nitrotoluene N-acetyltransferase (EC 2.3.1.5), encoded by axe:P40_01960.

Genes: myr:MYRA21_2438, dfe:Dfer_2693, adp:NCTC12871_01555, axe:P40_01960

Subsystem: Nitrotoluene degradation